# External stimuli response > virus > tobamovirus multiplication > replication host factor (TOM2B)

Organism: Trifolium pratense
Source: MapMan bin assignment (PLAZA 5.0)

Genes assigned to this bin (1):
- TPR.G26622

Identifier: 26.11.2.3
Parent bin: External stimuli response > virus > tobamovirus multiplication
